Pyridoxal phosphate biosynthesis in Candidatus Odinarchaeum yellowstonii

Genome GCA_001940665.2 (Asgardarchaeota); 1 of 8 orthologous groups present.

- PdxB, 4-phosphoerythronate dehydrogenase (COG1052; EC 1.1.1.290): OdinLCB4_005250 (WEU39877.1, 321 aa)
  4-phospho-D-erythronate + NAD(+) = (R)-3-hydroxy-2-oxo-4-phosphooxybutanoate + NADH + H(+)
Not found in this genome: dxs (COG1154), pdxA (COG1995), pdxJ (COG0854), pdxK (COG2240), pdxH (COG0259), SNZ1 (COG0214), SNZ2 (COG0311)
